Protein export - Pediococcus inopinatus
KEGG pathway pio03060
Organism: Pediococcus inopinatus (Prokaryotes > Bacteria > Bacilli > Pediococcus)
The steps and any description are KEGG's general ones. This genome's genes are matched to them by orthology.
Only part of this genome's gene assignments is listed here.
Class: Genetic Information Processing > Folding, sorting and degradation

Genes:
PI20285_01795: arsenical pump-driving ATPase [K01551; EC 7.3.2.7, 7.3.-.-]
ffs (PI20285_07170): signal recognition particle 4.5S RNA [K01983]
PI20285_07250: preprotein translocase subunit SecE [K03073]
PI20285_03480: OxaA precursor [K03217]
PI20285_09615: hypothetical protein [K03217]
